# Secondary metabolism > terpenoids > isoprenyl diphosphate biosynthesis > isoprenyl diphosphate synthase (IDS)

Organism: Setaria italica
Source: MapMan bin assignment (PLAZA 5.0)

Genes assigned to this bin (3):
- Seita.1G266500
- Seita.2G368100
- Seita.5G062900

Identifier: 9.1.3.3
Parent bin: Secondary metabolism > terpenoids > isoprenyl diphosphate biosynthesis
